Cytoskeleton organisation > plastid movement > accessory motility factor (KAC)
Setaria italica, MapMan bin assignment (PLAZA 5.0)

Identifier: 20.5.2
Parent bin: Cytoskeleton organisation > plastid movement

Genes assigned to this bin (1):
- Seita.4G077400
